One subsystem of EMBL GEMs Loktanella sediminum DSM 28715, a genome-scale metabolic model of Loktanella sediminum DSM 28715: 4 reactions and 3 genes.
The model file names no subsystems; reactions are grouped by the subsystem or pathway that their identifiers have in BiGG, VMH, KEGG or MetaCyc, so a group may be only a fragment of its pathway.

- NAD+ + R R 2 3 Butanediol <=> H+ + NADH + R Acetoin in the cytosol. R R  butanediol dehydrogenase (EC 1.1.1.4), encoded by WP_072899636.1 or WP_072903046.1.
- ATP + Butyrate (n-C4:0) => ADP + Butanoyl phosphate in the cytosol. Butyrate kinase (EC 2.7.2.7), no gene assigned.
- Butanoyl-CoA + Phosphate <=> CoA + Butanoyl phosphate in the cytosol. Phosphate butyryltransferase (EC 2.3.1.19), encoded by WP_072900548.1.
- CO2 + H2O <=> H+ + Bicarbonate in the cytosol. HCO3 equilibration reaction (EC 4.2.1.1), spontaneous (no gene).

Genes: WP_072899636.1, WP_072903046.1, WP_072900548.1

Subsystem: Butanoate metabolism